Organism: Herbaspirillum aquaticum. Proteins placed by automatic annotation (unreviewed entries).

Member: D-alanine--D-alanine ligase (EC 6.3.2.4). Genes: ddl (CEJ45_14895, A0A225SS62)
  2 D-alanine + ATP = D-alanyl-D-alanine + ADP + phosphate + H(+) [RHEA:11224]
Member: UDP-N-acetylmuramate dehydrogenase (EC 1.3.1.98). Genes: murB (CEJ45_15410, A0A225ST24)
  UDP-N-acetyl-alpha-D-muramate + NADP(+) = UDP-N-acetyl-3-O-(1-carboxyvinyl)-alpha-D-glucosamine + NADPH + H(+) [RHEA:12248]
Member: glutamate racemase (EC 5.1.1.3). Genes: murI (CEJ45_19355, A0A225SPF0)
  L-glutamate = D-glutamate [RHEA:12813]
Member: UDP-N-acetylmuramoyl-L-alanine--D-glutamate ligase (EC 6.3.2.9). Genes: murD (CEJ45_14875, A0A225SWB8)
  UDP-N-acetyl-alpha-D-muramoyl-L-alanine + D-glutamate + ATP = UDP-N-acetyl-alpha-D-muramoyl-L-alanyl-D-glutamate + ADP + phosphate + H(+) [RHEA:16429]
Member: UDP-N-acetylglucosamine 1-carboxyvinyltransferase (EC 2.5.1.7). Genes: murA (CEJ45_20210, A0A225STN2)
  phosphoenolpyruvate + UDP-N-acetyl-alpha-D-glucosamine = UDP-N-acetyl-3-O-(1-carboxyvinyl)-alpha-D-glucosamine + phosphate [RHEA:18681]
Member: UDP-N-acetylmuramate--L-alanine ligase (EC 6.3.2.8). Genes: murC (CEJ45_14890, A0A225SS02)
  UDP-N-acetyl-alpha-D-muramate + L-alanine + ATP = UDP-N-acetyl-alpha-D-muramoyl-L-alanine + ADP + phosphate + H(+) [RHEA:23372]
Member: UDP-N-acetylmuramoyl-L-alanyl-D-glutamate--2,6-diaminopimelate ligase (EC 6.3.2.13). Genes: murE (CEJ45_14860, A0A225SSX7)
  UDP-N-acetyl-alpha-D-muramoyl-L-alanyl-D-glutamate + meso-2,6-diaminopimelate + ATP = UDP-N-acetyl-alpha-D-muramoyl-L-alanyl-gamma-D-glutamyl-meso-2,6-diaminopimelate + ADP + phosphate + H(+) [RHEA:23676]
Member: peptidoglycan glycosyltransferase (EC 2.4.99.28). Genes: CEJ45_19805 (A0A225SP14), CEJ45_15620 (A0A225SS48), mtgA (CEJ45_17070, A0A225SS98), mrdB (CEJ45_12695, A0A225SSX5), ftsW (CEJ45_14880, A0A225STH1), pbpC (CEJ45_00925, A0A225SZJ7)
  [GlcNAc-(1->4)-Mur2Ac(oyl-L-Ala-gamma-D-Glu-L-Lys-D-Ala-D-Ala)](n)-di-trans,octa-cis-undecaprenyl diphosphate + beta-D-GlcNAc-(1->4)-Mur2Ac(oyl-L-Ala-gamma-D-Glu-L-Lys-D-Ala-D-Ala)-di-trans,octa-cis-undecaprenyl diphosphate = [GlcNAc-(1->4)-Mur2Ac(oyl-L-Ala-gamma-D-Glu-L-Lys-D-Ala-D-Ala)](n+1)-di-trans,octa-cis-undecaprenyl diphosphate + di-trans,octa-cis-undecaprenyl diphosphate + H(+) [RHEA:23708]
Member: UDP-N-acetylmuramoyl-tripeptide--D-alanyl-D-alanine ligase (EC 6.3.2.10). Genes: murF (CEJ45_14865, A0A225SRV1)
  D-alanyl-D-alanine + UDP-N-acetyl-alpha-D-muramoyl-L-alanyl-gamma-D-glutamyl-meso-2,6-diaminopimelate + ATP = UDP-N-acetyl-alpha-D-muramoyl-L-alanyl-gamma-D-glutamyl-meso-2,6-diaminopimeloyl-D-alanyl-D-alanine + ADP + phosphate + H(+) [RHEA:28374]
Member: phospho-N-acetylmuramoyl-pentapeptide-transferase (EC 2.7.8.13). Genes: mraY (CEJ45_14870, A0A225SS28)
  UDP-N-acetyl-alpha-D-muramoyl-L-alanyl-gamma-D-glutamyl-meso-2,6-diaminopimeloyl-D-alanyl-D-alanine + di-trans,octa-cis-undecaprenyl phosphate = di-trans,octa-cis-undecaprenyl diphospho-N-acetyl-alpha-D-muramoyl-L-alanyl-D-glutamyl-meso-2,6-diaminopimeloyl-D-alanyl-D-alanine + UMP [RHEA:28386]
Member: undecaprenyldiphospho-muramoylpentapeptide beta-N-acetylglucosaminyltransferase (EC 2.4.1.227). Genes: murG (CEJ45_14885, A0A225SSU4)
  di-trans,octa-cis-undecaprenyl diphospho-N-acetyl-alpha-D-muramoyl-L-alanyl-D-glutamyl-meso-2,6-diaminopimeloyl-D-alanyl-D-alanine + UDP-N-acetyl-alpha-D-glucosamine = di-trans,octa-cis-undecaprenyl diphospho-[N-acetyl-alpha-D-glucosaminyl-(1->4)]-N-acetyl-alpha-D-muramoyl-L-alanyl-D-glutamyl-meso-2,6-diaminopimeloyl-D-alanyl-D-alanine + UDP + H(+) [RHEA:31227]
Other members. Genes: ftsI (CEJ45_14855, A0A225SS43), mrdA (CEJ45_12700, A0A225ST53), CEJ45_10560 (A0A225SUX4), mviN (CEJ45_15605, A0A225SVR7), CEJ45_06045 (A0A225SXS0)

Pathway: peptidoglycan biosynthesis (cell wall biogenesis) in Herbaspirillum aquaticum.
